Organism: Elaeis guineensis
Source: MapMan bin assignment (PLAZA 5.0)

Actin filament protein (18):
p5.00_sc00002_p0268, p5.00_sc00003_p0093, p5.00_sc00004_p0331, p5.00_sc00012_p0130, p5.00_sc00013_p0048, p5.00_sc00036_p0122, p5.00_sc00043_p0037, p5.00_sc00069_p0143, p5.00_sc00069_p0144, p5.00_sc00080_p0079, p5.00_sc00099_p0105, p5.00_sc00120_p0037, p5.00_sc00164_p0025, p5.00_sc00270_p0001, p5.00_sc01080_p0001, p5.00_sc01148_p0004, p5.00_sc02194_p0001, p5.00_sc07529_p0001

Actin polymerisation (77):
p5.00_sc00001_p0131 p5.00_sc04456_p0001 p5.00_sc00005_p0062 p5.00_sc00065_p0099 p5.00_sc00116_p0006 p5.00_sc00003_p0072 p5.00_sc00073_p0020 p5.00_sc00023_p0108 p5.00_sc00017_p0245 p5.00_sc00276_p0013 p5.00_sc00005_p0225 p5.00_sc00001_p0130 p5.00_sc00028_p0114 p5.00_sc01247_p0003 p5.00_sc00047_p0006 p5.00_sc00054_p0094 p5.00_sc00009_p0228 p5.00_sc00308_p0008 p5.00_sc00059_p0153 p5.00_sc00079_p0044 p5.00_sc00069_p0113 p5.00_sc00117_p0017 p5.00_sc00174_p0007 p5.00_sc00006_p0153 p5.00_sc01376_p0001
p5.00_sc00059_p0018 p5.00_sc00004_p0176 p5.00_sc00086_p0002 p5.00_sc00410_p0006 p5.00_sc00126_p0020 p5.00_sc00246_p0003 p5.00_sc00016_p0204 p5.00_sc00334_p0016 p5.00_sc00091_p0020 p5.00_sc00044_p0040 p5.00_sc00079_p0035 p5.00_sc00110_p0022 p5.00_sc00020_p0189 p5.00_sc00039_p0176 p5.00_sc00099_p0078 p5.00_sc00140_p0012 p5.00_sc00084_p0018 p5.00_sc00205_p0044 p5.00_sc00075_p0110 p5.00_sc00037_p0175 p5.00_sc00181_p0017 p5.00_sc00018_p0058 p5.00_sc00001_p0217 p5.00_sc00090_p0045 p5.00_sc00001_p0493
p5.00_sc00003_p0265 p5.00_sc00055_p0038 p5.00_sc00130_p0041 p5.00_sc00578_p0003 p5.00_sc00021_p0076 p5.00_sc00060_p0061 p5.00_sc01247_p0004 p5.00_sc00031_p0004 p5.00_sc00410_p0007 p5.00_sc00159_p0032 p5.00_sc00118_p0012 p5.00_sc00578_p0002 p5.00_sc00116_p0007 p5.00_sc00116_p0091 p5.00_sc00209_p0015 p5.00_sc00165_p0017 p5.00_sc00015_p0012 p5.00_sc00160_p0010 p5.00_sc00032_p0023 p5.00_sc00020_p0089 p5.00_sc00096_p0067 p5.00_sc00057_p0021 p5.00_sc00083_p0078 p5.00_sc00076_p0014 p5.00_sc00039_p0177
p5.00_sc00135_p0068 p5.00_sc00002_p0007

Actin (8):
p5.00_sc00189_p0013, p5.00_sc00571_p0003, p5.00_sc00045_p0107, p5.00_sc00123_p0067, p5.00_sc00571_p0004, p5.00_sc00094_p0008, p5.00_sc00040_p0007, p5.00_sc00011_p0079

Myosin motor protein activities (32):
p5.00_sc00028_p0040 p5.00_sc00033_p0139 p5.00_sc00140_p0031 p5.00_sc00100_p0038 p5.00_sc00017_p0254 p5.00_sc00041_p0021 p5.00_sc00076_p0131 p5.00_sc00109_p0047 p5.00_sc00048_p0040 p5.00_sc00007_p0129 p5.00_sc00065_p0035 p5.00_sc00129_p0008 p5.00_sc00037_p0114 p5.00_sc00027_p0017 p5.00_sc00015_p0066 p5.00_sc00036_p0076 p5.00_sc00001_p0609 p5.00_sc00154_p0038 p5.00_sc00103_p0083 p5.00_sc00109_p0046 p5.00_sc00015_p0067 p5.00_sc00163_p0019 p5.00_sc00056_p0041 p5.00_sc00037_p0042 p5.00_sc00018_p0201
p5.00_sc00249_p0002 p5.00_sc00033_p0138 p5.00_sc00005_p0019 p5.00_sc00058_p0108 p5.00_sc00003_p0341 p5.00_sc00259_p0007 p5.00_sc00084_p0008

Actin-membrane compartment interaction (11):
p5.00_sc00211_p0003, p5.00_sc01410_p0001, p5.00_sc00041_p0053, p5.00_sc00032_p0135, p5.00_sc00007_p0113, p5.00_sc00095_p0050, p5.00_sc00127_p0094, p5.00_sc00099_p0130, p5.00_sc00217_p0033, p5.00_sc00021_p0014, p5.00_sc00003_p0117

MapMan bin: Cytoskeleton organisation > microfilament network
Identifier: 20.2
Parent bin: Cytoskeleton organisation
Child terms with annotated genes: Cytoskeleton organisation > microfilament network > actin filament protein (18); Cytoskeleton organisation > microfilament network > actin polymerisation (77); Cytoskeleton organisation > microfilament network > actin organisation (8); Cytoskeleton organisation > microfilament network > myosin microfilament-based motor protein activities (32); Cytoskeleton organisation > microfilament network > actin-membrane compartment interaction (11)
